Organism: Sphingomonas aracearum. Proteins placed by automatic annotation (unreviewed entries).

Sub-pathway: glutaryl-CoA from L-lysine
Step 6 of 6: dihydrolipoyllysine-residue succinyltransferase (EC 2.3.1.61). Genes: DVW87_04150 (A0A369VXL1)
  N(6)-[(R)-dihydrolipoyl]-L-lysyl-[protein] + succinyl-CoA = N(6)-[(R)-S(8)-succinyldihydrolipoyl]-L-lysyl-[protein] + CoA [RHEA:15213]

Pathway: L-lysine degradation via saccharopine pathway (amino-acid degradation) in Sphingomonas aracearum.
